Glutamine biosynthesis I

Organism: Rosa chinensis
Source: Plant Reactome R-RCH-1119293; GO: L-glutamine biosynthetic process (GO:1901704)

Inferred computationally, by protein orthology, from the curated rice pathway; names of forms and residue numbers follow that pathway's proteins.

Part of: Amino acid biosynthesis

Steps (the source gives no order):

(1) Formation of L-Gln from L-Glu in cytosol
NH3 + ATP + L-Glu → ADP + L-Gln + Pi
Takes place in: cytosol
Enzyme or catalyst: glutamate-ammonia ligase, glutamine synthetase activity (EC 6.3.1.2)
Where:
  L-Glu = L-glutamate(1-)
  L-Gln = L-glutamine zwitterion
  glutamate-ammonia ligase = any of LOC112180616, Homologues of glutamate-ammonia ligase
  Homologues of glutamate-ammonia ligase = any of LOC112192866, LOC112198386
Leads on, in another pathway, to: L-glutamine+2-oxaloglutarate+ 2 reduced ferredoxins->2 L-glutamate+2 oxidized ferredoxins (in Glutamate biosynthesis V); glutamate synthesis (NADH dependent) plastidic (in Glutamate biosynthesis IV)

(2) Formation of L-Gln from L-Glu in plastid
ATP + L-Glu + NH3 → ADP + L-Gln + Pi
Takes place in: plastid stroma
Enzyme or catalyst: LOC112197711, glutamine synthetase activity (EC 6.3.1.2)
Leads on, in another pathway, to: Conversion of L-Gln to L-Glu catalyzed by NADH-GOGAT (in Ammonia assimilation cycle); Conversion of L-Gln to L-Glu catalyzed by Fd-GOGAT (in Ammonia assimilation cycle)

Genes (4): LOC112180616, LOC112192866, LOC112197711, LOC112198386